Degradation of flavonoids - Faecalibacterium duncaniae A2165
KEGG pathway fpra00946
Organism: Faecalibacterium duncaniae A2165 (Prokaryotes > Bacteria > Clostridia > Faecalibacterium)
The steps and any description are KEGG's general ones. This genome's genes are matched to them by orthology.
Class: Metabolism > Biosynthesis of other secondary metabolites

Reactions:
  Daidzin => Daidzein. Daidzin + H2O <=> Daidzein + beta-D-Glucose (R13051, EC 3.2.1.21). Catalysed by beta-glucosidase: CG447_02085, CG447_08580.
  Genistin => Genistein. Genistin + H2O <=> Genistein + beta-D-Glucose (R13052, EC 3.2.1.21). Catalysed by beta-glucosidase: CG447_02085, CG447_08580.
  Isoquercitrin => Quercetin. Isoquercitrin + H2O <=> Quercetin + beta-D-Glucose (R13065, EC 3.2.1.21). Catalysed by beta-glucosidase: CG447_02085, CG447_08580.
  Naringenin 7-O-beta-D-glucoside => Naringenin. Naringenin 7-O-beta-D-glucoside + H2O <=> Naringenin + beta-D-Glucose (R13081, EC 3.2.1.21). Catalysed by beta-glucosidase: CG447_02085, CG447_08580.
